MapMan bin: RNA biosynthesis > transcriptional regulation > transcription factor (ARR-B)
Species: Physcomitrium patens
Database: MapMan bin assignment (PLAZA 5.0)
Identifier: 15.5.23
Parent bin: RNA biosynthesis > transcriptional regulation

Genes assigned to this bin (5):
- LOC112288571 (uncharacterized LOC112288571)
- LOC112284864 (uncharacterized LOC112284864)
- LOC112275920 (uncharacterized LOC112275920)
- LOC112286018 (uncharacterized LOC112286018)
- LOC112276585 (uncharacterized LOC112276585)
